Chorismate biosynthesis in Candidatus Omnitrophus magneticus

Class: Metabolic intermediate biosynthesis. Proteins placed by automatic annotation (unreviewed entries).

Sub-pathway: chorismate from D-erythrose 4-phosphate and phosphoenolpyruvate
Step 2 of 7: 3-dehydroquinate synthase (EC 4.2.3.4). Genes: aroB (OMAG_000760, A0A0F0CVC0)
  7-phospho-2-dehydro-3-deoxy-D-arabino-heptonate = 3-dehydroquinate + phosphate [RHEA:21968]
Step 3 of 7: 3-dehydroquinate dehydratase (EC 4.2.1.10). Genes: aroQ (OMAG_002497, A0A0F0CJY4)
  3-dehydroquinate = 3-dehydroshikimate + H2O [RHEA:21096]
Step 5 of 7: shikimate kinase (EC 2.7.1.71). Genes: aroK (OMAG_002018, A0A0F0CRG2)
  shikimate + ATP = 3-phosphoshikimate + ADP + H(+) [RHEA:13121]
Step 6 of 7: 3-phosphoshikimate 1-carboxyvinyltransferase (EC 2.5.1.19). Genes: aroA (OMAG_001064, A0A0F0CUI2)
  3-phosphoshikimate + phosphoenolpyruvate = 5-O-(1-carboxyvinyl)-3-phosphoshikimate + phosphate [RHEA:21256]
Step 7 of 7: chorismate synthase (EC 4.2.3.5). Genes: aroC (OMAG_002017, A0A0F0CRN2)
  5-O-(1-carboxyvinyl)-3-phosphoshikimate = chorismate + phosphate [RHEA:21020]
